Organism: Gordonia mangrovi. Proteins placed by automatic annotation (unreviewed entries).

Sub-pathway: formate from pyruvate
Step 1 of 1: formate C-acetyltransferase (EC 2.3.1.54). Genes: pflB (GIY30_19965, A0A6L7GUF5)
  formate + acetyl-CoA = pyruvate + CoA [RHEA:11844]

Pathway: pyruvate fermentation (fermentation) in Gordonia mangrovi.
